Mitochondrial protein degradation

Organism: Saccharomyces cerevisiae
Source: Reactome R-SCE-9837999; GO: mitochondrial protein catabolic process (GO:0035694)

Inferred computationally, by protein orthology, from the curated human pathway; names of forms and residue numbers follow that pathway's proteins.

References, PMID: 33093673, 33662258, 33453058, 32075415, 32475470, 33971087, 32087062, 30205651, 31377246, 29451229, 34446368, 30670467, 35245501, 18174901, 32325699

Part of: Metabolism of proteins

Steps in order:

1. PRKACA phosphorylates TFAM in the mitochondrial matrix
Inputs: 4 ATP + Homologues of TFAM
Outputs: 4 ADP + Homologues of p-S55,S56,S61,S160-TFAM
Takes place in: mitochondrial matrix
Catalysed by: PRKACA (TPK2), cAMP-dependent protein kinase activity (EC 2.7.11.11)
Where:
  Homologues of TFAM = any of NHP6A(43-246), IXR1(43-246), ABF2(43-246), NHP10(43-246), HMO1(43-246)
  Homologues of p-S55,S56,S61,S160-TFAM = any of phospho-NHP6A, phospho-IXR1, phospho-ABF2, phospho-NHP10, phospho-HMO1
  phospho-NHP6A: with O-phospho-L-serine at 55, O-phospho-L-serine at 56, O-phospho-L-serine at 61, O-phospho-L-serine at 160
  phospho-IXR1: with O-phospho-L-serine at 55, O-phospho-L-serine at 56, O-phospho-L-serine at 61, O-phospho-L-serine at 160
  phospho-ABF2: with O-phospho-L-serine at 55, O-phospho-L-serine at 56, O-phospho-L-serine at 61, O-phospho-L-serine at 160
  phospho-NHP10: with O-phospho-L-serine at 55, O-phospho-L-serine at 56, O-phospho-L-serine at 61, O-phospho-L-serine at 160
  phospho-HMO1: with O-phospho-L-serine at 55, O-phospho-L-serine at 56, O-phospho-L-serine at 61, O-phospho-L-serine at 160
References, PMID: 23201127
Followed by: step 2

2. LONP1 binds mitochondrial matrix proteins
Inputs: LONP1 hexamer [mitochondrial matrix] + Substrate of LONP1 (mitochondrial matrix) [mitochondrial inner membrane]
Outputs: LONP1:substrate protein (mitochondrial matrix) [mitochondrial matrix]
Where:
  LONP1 hexamer = complex of 6 LONP1 (PIM1)
  Substrate of LONP1 (mitochondrial matrix) = any of ACO2 (ACO1), Homologues of ALDH2, ARG2 (CAR1), ATP5F1A (ATP1), ATP5F1B (ATP2), ATP3, CIT1(28-466), HEM15, FH (FUM1), HMGCS2 (ERG13), SSC1(47-679), HSP60(27-573), IARS2 (ISM1), MDH2 {palmitoylated-L-cysteine at 138}, MNP1, MRPL32, MRP4, OGDH (KGD1), CEM1, PDHB (PDB1), MAS2(34-525), RIM1, Homologues of p-S55,S56,S61,S160-TFAM
  Homologues of ALDH2 = any of ALDH2 (ALD5), ALDH2 (ALD4), ALDH2 (ALD6)
  LONP1:substrate protein (mitochondrial matrix) = complex of LONP1 hexamer, Substrate of LONP1 (mitochondrial matrix)
References, PMID: 33637676, 23201127, 12958217, 36629048, 27041592, 30061372, 15870080, 12198491, 17579211, 35870450, 28377575, 2938257
Followed by: step 3

3. LONP1 degrades mitochondrial matrix proteins
Inputs: ATP + H2O + LONP1:substrate protein (mitochondrial matrix)
Outputs: LONP1 hexamer + ADP + Pi
Takes place in: mitochondrial matrix
Catalysed by: LONP1:substrate protein (mitochondrial matrix), ATP-dependent peptidase activity (active unit: LONP1 (PIM1))
References, PMID: 33637676, 24520911, 34050165, 31923470, 34400774, 25574826, 15870080, 12198491, 35870450, 23201127, 36629048, 25808063, 28377575, 33431889, 30120231

4. LONP1 binds mitochondrial inner membrane proteins
Inputs: LONP1 hexamer [mitochondrial matrix] + Substrate of LONP1 (mitochondrial inner membrane) [mitochondrial inner membrane]
Outputs: LONP1:substrate protein (mitochondrial inner membrane) [mitochondrial matrix]
Where:
  Substrate of LONP1 (mitochondrial inner membrane) = any of ATP7, ATP20, ATP5, COX5B (COX4), DLD1(1-507), SHM2(30-504) {N6-pyridoxal phosphate-L-lysine at 280}, SLC25A5 (PET9), Homologues of SLC25A6, MAS2(15-453), QCR8, PRO2(1-795)
  Homologues of SLC25A6 = any of SLC25A6 (AAC1), SLC25A6 (AAC3), SLC25A5 (PET9)
  LONP1:substrate protein (mitochondrial inner membrane) = complex of LONP1 hexamer, Substrate of LONP1 (mitochondrial inner membrane)
References, PMID: 33637676, 34050165, 27041592, 15870080, 35870450, 2938257
Followed by: step 5

5. LONP1 degrades mitochondrial inner membrane proteins
Inputs: ATP + H2O + LONP1:substrate protein (mitochondrial inner membrane)
Outputs: LONP1 hexamer + ADP + Pi
Takes place in: mitochondrial matrix
Catalysed by: LONP1:substrate protein (mitochondrial inner membrane), ATP-dependent peptidase activity (active unit: LONP1 (PIM1))
References, PMID: 33637676, 24520911, 15870080, 35870450, 30120231

6. AFG3L2 binds mitochondrial matrix proteins
Inputs: AFG3L2:Zn2+ hexamer [mitochondrial inner membrane] + Substrate of AFG3L2 (mitochondrial matrix) [mitochondrial matrix]
Outputs: AFG3L2:substrate protein (mitochondrial matrix) [mitochondrial inner membrane]
Where:
  AFG3L2:Zn2+ hexamer = complex of 6 AFG3L2:Zn2+
  AFG3L2:Zn2+ = complex of Homologues of AFG3L2, Zn2+
  Homologues of AFG3L2 = any of AFG3L2, AFG3L2 (YTA12)
  Substrate of AFG3L2 (mitochondrial matrix) = any of ATP5F1A (ATP1), MRPL32
  AFG3L2:substrate protein (mitochondrial matrix) = complex of AFG3L2:Zn2+ hexamer, Substrate of AFG3L2 (mitochondrial matrix)
References, PMID: 29932645, 17101804, 30910913, 14623864, 24422629, 31327635, 30544562
Followed by: step 7

7. AFG3L2 degrades mitochondrial matrix proteins
Inputs: AFG3L2:substrate protein (mitochondrial matrix) [mitochondrial inner membrane] + ATP [mitochondrial matrix] + H2O [mitochondrial matrix]
Outputs: ADP [mitochondrial matrix] + AFG3L2:Zn2+ hexamer [mitochondrial inner membrane] + Pi [mitochondrial matrix]
Catalysed by: AFG3L2:substrate protein (mitochondrial matrix) [mitochondrial inner membrane], ATP-dependent peptidase activity (active unit: AFG3L2:Zn2+)
References, PMID: 29932645, 17101804, 14623864, 24422629, 31327635, 30544562

8. AFG3L2 binds mitochondrial inner membrane proteins
Inputs: AFG3L2:Zn2+ hexamer + Substrate of AFG3L2 (mitochondrial inner membrane)
Outputs: AFG3L2:substrate protein (mitochondrial inner membrane)
Takes place in: mitochondrial inner membrane
Where:
  Substrate of AFG3L2 (mitochondrial inner membrane) = any of COX6, nascent MT-CO1 (COX1), ATP6
  AFG3L2:substrate protein (mitochondrial inner membrane) = complex of AFG3L2:Zn2+ hexamer, Substrate of AFG3L2 (mitochondrial inner membrane)
References, PMID: 29932645, 26504172, 14623864, 31327635, 30544562
Followed by: step 9

9. AFG3L2 degrades mitochondrial inner membrane proteins
Inputs: ATP [mitochondrial matrix] + H2O [mitochondrial matrix] + AFG3L2:substrate protein (mitochondrial inner membrane) [mitochondrial inner membrane]
Outputs: ADP [mitochondrial matrix] + AFG3L2:Zn2+ hexamer [mitochondrial inner membrane] + Pi [mitochondrial matrix]
Catalysed by: AFG3L2:substrate protein (mitochondrial inner membrane) [mitochondrial inner membrane], ATP-dependent peptidase activity (active unit: AFG3L2:Zn2+)
References, PMID: 29932645, 26504172, 17101804, 31327635, 30544562

Members (47): AAC1, AAC3, ABF2, ACO1, AFG3, ALD4, ALD5, ALD6, ATP1, ATP2, ATP20, ATP3, ATP5, ATP6, ATP7, CAR1, CEM1, CIT1, COX1, COX4, COX6, DLD1, ERG13, FUM1, HEM15, HMO1, HSP60, ISM1, IXR1, KGD1, MAS2, MDH2, MNP1, MRP4, MRPL32, NHP10, NHP6A, PDB1, PET9, PIM1, PRO2, QCR8, RIM1, SHM2, SSC1, TPK2, YTA12